Pathway: Terpenoid backbone biosynthesis - Saccharomycodes ludwigii
KEGG pathway slud00900
Organism: Saccharomycodes ludwigii (Eukaryotes > Fungi > Ascomycetes > Saccharomycetes)
Genes are placed on KEGG's reference pathway by orthology. The organism may not use every step.
Class: Metabolism > Metabolism of terpenoids and polyketides

Terpenoids, also known as isoprenoids, are a large class of natural products consisting of isoprene (C5) units. There are two biosynthetic pathways, the mevalonate pathway and the non-mevalonate pathway or the MEP/DOXP pathway, for the terpenoid building blocks: isopentenyl diphosphate (IPP) and dimethylallyl diphosphate (DMAPP). The action of prenyltransferases then generates higher-order building blocks: geranyl diphosphate (GPP), farsenyl diphosphate (FPP), and geranylgeranyl diphosphate (GGPP), which are the precursors of monoterpenoids (C10), sesquiterpenoids (C15), and diterpenoids (C20), respectively. Condensation of these building blocks gives rise to the precursors of sterols (C30) and carotenoids (C40). The MEP/DOXP pathway is absent in higher animals and fungi, but in green plants the MEP/DOXP and mevalonate pathways co-exist in separate cellular compartments. The MEP/DOXP pathway, operating in the plastids, is responsible for the formation of essential oil monoterpenes and linalyl acetate, some sesquiterpenes, diterpenes, and carotenoids and phytol. The mevalonate pathway, operating in the cytosol, gives rise to triterpenes, sterols, and most sesquiterpenes.

C5 isoprenoid biosynthesis, mevalonate pathway (module M00095, complete in this genome):
1. Acetyl-CoA <=> Acetoacetyl-CoA. 2 Acetyl-CoA <=> CoA + Acetoacetyl-CoA (R00238, EC 2.3.1.9). Catalysed by acetyl-CoA C-acetyltransferase: SCDLUD_001947.
2. Acetoacetyl-CoA + Acetyl-CoA => (S)-3-Hydroxy-3-methylglutaryl-CoA. (S)-3-Hydroxy-3-methylglutaryl-CoA + CoA <=> Acetyl-CoA + H2O + Acetoacetyl-CoA (R01978, EC 2.3.3.10). Catalysed by hydroxymethylglutaryl-CoA synthase: SCDLUD_001309.
3. (S)-3-Hydroxy-3-methylglutaryl-CoA => (R)-Mevalonate. (R)-Mevalonate + CoA + 2 NADP+ <=> (S)-3-Hydroxy-3-methylglutaryl-CoA + 2 NADPH + 2 H+ (R02082, EC 1.1.1.34). Catalysed by hydroxymethylglutaryl-CoA reductase (NADPH): SCDLUD_004349.
4. (R)-Mevalonate => (R)-5-Phosphomevalonate. ATP + (R)-Mevalonate <=> ADP + (R)-5-Phosphomevalonate (R02245, EC 2.7.1.36). Catalysed by mevalonate kinase: SCDLUD_002204.
5. (R)-5-Phosphomevalonate => (R)-5-Diphosphomevalonate. ATP + (R)-5-Phosphomevalonate <=> ADP + (R)-5-Diphosphomevalonate (R03245, EC 2.7.4.2). Catalysed by phosphomevalonate kinase: SCDLUD_002225.
6. (R)-5-Diphosphomevalonate => Isopentenyl diphosphate. ATP + (R)-5-Diphosphomevalonate <=> ADP + Orthophosphate + Isopentenyl diphosphate + CO2 (R01121, EC 4.1.1.33). Catalysed by diphosphomevalonate decarboxylase: SCDLUD_003763.
7. Isopentenyl diphosphate <=> Dimethylallyl diphosphate (R01123, EC 5.3.3.2). Catalysed by isopentenyl-diphosphate Delta-isomerase: SCDLUD_002126.

C10-C20 isoprenoid biosynthesis, non-plant eukaryotes (module M00367, complete in this genome):
1. Dimethylallyl diphosphate + Isopentenyl diphosphate => Geranyl diphosphate. Dimethylallyl diphosphate + Isopentenyl diphosphate <=> Diphosphate + Geranyl diphosphate (R01658, EC 2.5.1.1). Catalysed by farnesyl diphosphate synthase: SCDLUD_003966; geranylgeranyl diphosphate synthase, type III: SCDLUD_002007.
2. Geranyl diphosphate + Isopentenyl diphosphate => trans,trans-Farnesyl diphosphate. Geranyl diphosphate + Isopentenyl diphosphate <=> Diphosphate + trans,trans-Farnesyl diphosphate (R02003, EC 2.5.1.10). Catalysed by farnesyl diphosphate synthase: SCDLUD_003966; geranylgeranyl diphosphate synthase, type III: SCDLUD_002007.
3. trans,trans-Farnesyl diphosphate + Isopentenyl diphosphate => Geranylgeranyl diphosphate. trans,trans-Farnesyl diphosphate + Isopentenyl diphosphate <=> Diphosphate + Geranylgeranyl diphosphate (R02061, EC 2.5.1.29). Catalysed by geranylgeranyl diphosphate synthase, type III: SCDLUD_002007.

Further reactions:
* trans,trans-Farnesyl diphosphate => ditrans,polycis-Polyprenyl diphosphate. trans,trans-Farnesyl diphosphate + n Isopentenyl diphosphate <=> ditrans,polycis-Polyprenyl diphosphate + n Diphosphate (R05556, EC 2.5.1.87). Catalysed by ditrans,polycis-polyprenyl diphosphate synthase: SCDLUD_002534, SCDLUD_004010; dehydrodolichyl diphosphate syntase complex subunit NUS1: SCDLUD_000276.
* trans,trans-Farnesyl diphosphate => all-trans-Hexaprenyl diphosphate. trans,trans-Farnesyl diphosphate + 3 Isopentenyl diphosphate <=> all-trans-Hexaprenyl diphosphate + 3 Diphosphate (R09245, EC 2.5.1.83). Catalysed by hexaprenyl diphosphate synthase: SCDLUD_002533.
* trans,trans-Farnesyl diphosphate => S-Farnesyl protein. trans,trans-Farnesyl diphosphate + Protein-cysteine <=> S-Farnesyl protein + Diphosphate (R09844, EC 2.5.1.58). Catalysed by protein farnesyltransferase subunit beta: SCDLUD_002673; protein farnesyltransferase/geranylgeranyltransferase type-1 subunit alpha: SCDLUD_003073.
* S-Farnesyl protein => Protein C-terminal S-farnesyl-L-cysteine. S-Farnesyl protein + H2O <=> Protein C-terminal S-farnesyl-L-cysteine + Peptide (R09845, EC 3.4.24.84). Catalysed by STE24 endopeptidase: SCDLUD_004095, SCDLUD_005179.
* Protein C-terminal S-farnesyl-L-cysteine => Protein C-terminal S-farnesyl-L-cysteine methyl ester. S-Adenosyl-L-methionine + Protein C-terminal S-farnesyl-L-cysteine <=> S-Adenosyl-L-homocysteine + Protein C-terminal S-farnesyl-L-cysteine methyl ester (R04496, EC 2.1.1.100). Catalysed by protein-S-isoprenylcysteine O-methyltransferase: SCDLUD_003288.
* Geranylgeranyl diphosphate => all-trans-Hexaprenyl diphosphate. Geranylgeranyl diphosphate + 2 Isopentenyl diphosphate <=> all-trans-Hexaprenyl diphosphate + 2 Diphosphate (R09246, EC 2.5.1.82). Catalysed by hexaprenyl diphosphate synthase: SCDLUD_002533.

Compounds on the reference map, across all species:
Pyruvate; Acetyl-CoA; D-Glyceraldehyde 3-phosphate; Isopentenyl diphosphate; Dimethylallyl diphosphate; Acetoacetyl-CoA; Geranyl diphosphate; Geranylgeranyl diphosphate; (S)-3-Hydroxy-3-methylglutaryl-CoA; (R)-Mevalonate; trans,trans-Farnesyl diphosphate; (R)-5-Phosphomevalonate; (2E,6E)-Farnesol; (R)-5-Diphosphomevalonate; all-trans-Hexaprenyl diphosphate; cis-1,4-Polyisoprene; 2-trans,6-trans-Farnesal; all-trans-Nonaprenyl diphosphate; all-trans-Octaprenyl diphosphate; all-trans-Heptaprenyl diphosphate; all-trans-Pentaprenyl diphosphate; Protein C-terminal S-farnesyl-L-cysteine; di-trans,poly-cis-Undecaprenyl diphosphate; Protein C-terminal S-farnesyl-L-cysteine methyl ester; Phytyl diphosphate; ditrans,polycis-Polyprenyl diphosphate; Polyprenol; 2-C-Methyl-D-erythritol 4-phosphate; 4-(Cytidine 5'-diphospho)-2-C-methyl-D-erythritol; 2-Phospho-4-(cytidine 5'-diphospho)-2-C-methyl-D-erythritol; 1-Deoxy-D-xylulose 5-phosphate; 2-C-Methyl-D-erythritol 2,4-cyclodiphosphate; 1-Hydroxy-2-methyl-2-butenyl 4-diphosphate; Isoprene; 2-cis,6-trans-Farnesyl diphosphate; all-trans-Decaprenyl diphosphate; trans,octacis-Decaprenyl diphosphate; Farnesylcysteine; 2-cis,6-cis-Farnesyl diphosphate; tritrans,heptacis-Undecaprenyl diphosphate; trans,polycis-Polyprenyl diphosphate; S-Farnesyl protein; trans,trans-Farnesyl phosphate; Isopentenyl phosphate; (R)-Mevalonate 3-phosphate; (R)-Mevalonate 3,5-bisphosphate; trans-Anhydromevalonate 5-phosphate

Modules complete in this genome:
* C10-C20 isoprenoid biosynthesis, non-plant eukaryotes (M00367)
* C5 isoprenoid biosynthesis, mevalonate pathway (M00095)

Related pathways:
* Glycolysis / Gluconeogenesis; Steroid biosynthesis; Ubiquinone and other terpenoid-quinone biosynthesis; Cysteine and methionine metabolism; N-Glycan biosynthesis; Sesquiterpenoid and triterpenoid biosynthesis
